A KEGG organism pathway
Organism: Mus caroli (Ryukyu mouse) (Eukaryotes > Animals > Mammals > Rodents)
Derived from the reference map by orthology, which does not show that the pathway is active here.

[Reaction sequence 1]
1) beta-D-Glucose 6-phosphate => D-Glucono-1,5-lactone 6-phosphate. beta-D-Glucose 6-phosphate + NADP+ <=> D-Glucono-1,5-lactone 6-phosphate + NADPH + H+ (R02736, EC 1.1.1.363, 1.1.1.49). Catalysed by glucose-6-phosphate 1-dehydrogenase: G6pd (110287186), 110294683; hexose-6-phosphate dehydrogenase: H6pd (110292201). Alternatively: beta-D-Glucose 6-phosphate + NAD+ <=> D-Glucono-1,5-lactone 6-phosphate + NADH + H+ (R10907, EC 1.1.1.363). Catalysed by glucose-6-phosphate 1-dehydrogenase: G6pd, 110294683.
2) D-Glucono-1,5-lactone 6-phosphate => 6-Phospho-D-gluconate. D-Glucono-1,5-lactone 6-phosphate + H2O <=> 6-Phospho-D-gluconate (R02035, EC 3.1.1.31). Catalysed by 6-phosphogluconolactonase: Pgls (110299955); hexose-6-phosphate dehydrogenase: H6pd.
3) 6-Phospho-D-gluconate => D-Ribulose 5-phosphate. 6-Phospho-D-gluconate + NADP+ <=> D-Ribulose 5-phosphate + CO2 + NADPH + H+ (R01528, EC 1.1.1.44). Catalysed by 6-phosphogluconate dehydrogenase: Pgd (110293709). Alternatively: 6-Phospho-D-gluconate + NAD+ <=> D-Ribulose 5-phosphate + CO2 + NADH + H+ (R10221, EC 1.1.1.343). Catalysed by 6-phosphogluconate dehydrogenase: Pgd.
4) D-Ribulose 5-phosphate <=> D-Xylulose 5-phosphate (R01529, EC 5.1.3.1). Catalysed by ribulose-phosphate 3-epimerase: Rpe (110308295).
5) From the product of step 3: D-Ribulose 5-phosphate <=> D-Ribose 5-phosphate. D-Ribose 5-phosphate <=> D-Ribulose 5-phosphate (R01056, EC 5.3.1.6). Catalysed by ribose 5-phosphate isomerase A: Rpia (110296523).
6) D-Ribose 5-phosphate + D-Xylulose 5-phosphate <=> Sedoheptulose 7-phosphate + D-Glyceraldehyde 3-phosphate. Sedoheptulose 7-phosphate + D-Glyceraldehyde 3-phosphate <=> D-Ribose 5-phosphate + D-Xylulose 5-phosphate (R01641, EC 2.2.1.1). Catalysed by transketolase: Tktl1 (110286829), Tktl2 (110300788), Tkt (110309023).
7) Sedoheptulose 7-phosphate + D-Glyceraldehyde 3-phosphate <=> D-Erythrose 4-phosphate + D-Fructose 6-phosphate (R08575, EC 2.2.1.2). Catalysed by transaldolase: Taldo1 (110298098).
8) D-Erythrose 4-phosphate + D-Xylulose 5-phosphate <=> D-Fructose 6-phosphate + D-Glyceraldehyde 3-phosphate. D-Fructose 6-phosphate + D-Glyceraldehyde 3-phosphate <=> D-Erythrose 4-phosphate + D-Xylulose 5-phosphate (R01067, EC 2.2.1.1). Catalysed by transketolase: Tktl1, Tktl2, Tkt.
9) D-Fructose 6-phosphate <=> alpha-D-Glucose 6-phosphate. alpha-D-Glucose 6-phosphate <=> D-Fructose 6-phosphate (R13199, EC 5.3.1.9). Catalysed by glucose-6-phosphate isomerase: Gpi (110297801).
10) alpha-D-Glucose 6-phosphate <=> beta-D-Glucose 6-phosphate (R02739, EC 5.3.1.9). Catalysed by glucose-6-phosphate isomerase: Gpi.

[Further reactions]
  D-Fructose 6-phosphate => D-Fructose 1,6-bisphosphate. ATP + D-Fructose 6-phosphate <=> ADP + D-Fructose 1,6-bisphosphate (R00756, EC 2.7.1.11). Catalysed by 6-phosphofructokinase 1: Pfkl (110302996), Pfkp (110307877), Pfkm (110310722).
  D-Fructose 1,6-bisphosphate <=> D-Glyceraldehyde 3-phosphate. D-Fructose 1,6-bisphosphate <=> Glycerone phosphate + D-Glyceraldehyde 3-phosphate (R01068, EC 4.1.2.13). Catalysed by fructose-bisphosphate aldolase, class I: Aldob (110293667), Aldoa (110297664), Aldoc (110304824).
  D-Ribose 5-phosphate <=> 5-Phospho-alpha-D-ribose 1-diphosphate. ATP + D-Ribose 5-phosphate <=> AMP + 5-Phospho-alpha-D-ribose 1-diphosphate (R01049, EC 2.7.6.1). Catalysed by ribose-phosphate pyrophosphokinase: Prps2 (110286493), Prps1 (110286752), Prps1l1 (110307059).
  D-Fructose 1,6-bisphosphate => D-Fructose 6-phosphate. D-Fructose 1,6-bisphosphate + H2O <=> D-Fructose 6-phosphate + Orthophosphate (R00762, EC 3.1.3.11). Catalysed by fructose-1,6-bisphosphatase I: Fbp1 (110307612), Fbp2 (110308180).
  alpha-D-Glucose 6-phosphate <=> beta-D-Fructose 6-phosphate (R02740, EC 5.3.1.9). Catalysed by glucose-6-phosphate isomerase: Gpi.
  D-Gluconic acid => 6-Phospho-D-gluconate. ATP + D-Gluconic acid <=> ADP + 6-Phospho-D-gluconate (R01737, EC 2.7.1.12). Catalysed by gluconokinase: Idnk (110308189).
  D-Glycerate => 2-Phospho-D-glycerate. D-Glycerate + ATP <=> 2-Phospho-D-glycerate + ADP (R08572, EC 2.7.1.165). Catalysed by glycerate 2-kinase: Glyctk (110301711).
  D-Glucono-1,5-lactone => D-Gluconic acid. D-Glucono-1,5-lactone + H2O <=> D-Gluconic acid (R01519, EC 3.1.1.17). Catalysed by gluconolactonase: Rgn (110287038).
  D-Ribose <=> D-Ribose 5-phosphate. ATP + D-Ribose <=> ADP + D-Ribose 5-phosphate (R01051, EC 2.7.1.15). Catalysed by ribokinase: Rbks (110294551).
  alpha-D-Ribose 1-phosphate <=> D-Ribose 5-phosphate (R01057, EC 5.4.2.2, 5.4.2.7). Catalysed by phosphoglucomutase: Pgm1 (110292202); phosphoglucomutase / phosphopentomutase: Pgm2 (110294475).
  Sedoheptulose => Sedoheptulose 7-phosphate. ATP + Sedoheptulose <=> ADP + Sedoheptulose 7-phosphate (R01844, EC 2.7.1.14). Catalysed by sedoheptulokinase: Shpk (110305843).
  2-Deoxy-D-ribose 1-phosphate <=> 2-Deoxy-D-ribose 5-phosphate (R02749, EC 5.4.2.7). Catalysed by phosphoglucomutase / phosphopentomutase: Pgm2.
  2-Deoxy-D-ribose 5-phosphate <=> D-Glyceraldehyde 3-phosphate. 2-Deoxy-D-ribose 5-phosphate <=> D-Glyceraldehyde 3-phosphate + Acetaldehyde (R01066, EC 4.1.2.4). Catalysed by deoxyribose-phosphate aldolase: Dera (110296181).
  Deoxyribose <=> 2-Deoxy-D-ribose 5-phosphate. 2-Deoxy-D-ribose 5-phosphate + ADP <=> Deoxyribose + ATP (R02750, EC 2.7.1.15). Catalysed by ribokinase: Rbks.

Name of this pathway: Pentose phosphate pathway - Mus caroli (Ryukyu mouse)
KEGG pathway mcal00030
Class: Metabolism > Carbohydrate metabolism

[Modules complete in this genome]
  Pentose phosphate pathway (Pentose phosphate cycle) (M00004)
  PRPP biosynthesis, ribose-5P => PRPP (M00005)
  Pentose phosphate pathway, oxidative phase, glucose-6P => ribulose-5P (M00006)
  Pentose phosphate pathway, non-oxidative phase, fructose-6P => ribose-5P (M00007)
